# Ether lipid metabolism - Humibacter ginsenosidimutans
KEGG pathway huw00565
Organism: Humibacter ginsenosidimutans (Prokaryotes > Bacteria > Actinomycetota > Humibacter)
The steps and any description are KEGG's general ones. This genome's genes are matched to them by orthology.
Only part of this genome's gene assignments is listed here.
Class: Metabolism > Lipid metabolism

Reactions:
  O-1-Alk-1-enyl-2-acyl-sn-glycero-3-phosphoethanolamine => 1-Alkenyl-2-acylglycerol. O-1-Alk-1-enyl-2-acyl-sn-glycero-3-phosphoethanolamine + H2O <=> 1-Alkenyl-2-acylglycerol + Ethanolamine phosphate (R07381, EC 3.1.4.3). Catalysed by phospholipase C: FPZ11_04070, FPZ11_08880, FPZ11_13565, FPZ11_14840, FPZ11_15720.
